AGORA2 Lactobacillus salivarius ERR2221215: Cell wall biosynthesis
Organism: Lactobacillus salivarius ERR2221215
47 reactions and 20 genes.
Reactions are grouped by the subsystem they have in other AGORA2 strains.

1. CDP-glycerol polyglycerophosphate glycerophosphotransferase (CDPGLYCGPT)
   N-Acetyl-beta-D-mannosaminyl-1,4-N-acetyl-D- glucosaminyldiphosphoundecaprenol + 45 CDPglycerol ⇌ 45 CMP + 45 H+ + Prenol-45n teichoic acid  (cytoplasm)

2. D-alanine-polyphosphoribitol ligase (ALAPGPL)
   45 D-alanine + 45 ATP + Prenol-45n teichoic acid → 45 AMP + 45 H2O + 45 Diphosphate + Prenol-45n teichoic acid-alanine substituted  (cytoplasm)
   Genes: ERR2221215.contigs.RAST.CDS.1628 and ERR2221215.contigs.RAST.CDS.1627 and ERR2221215.contigs.RAST.CDS.1629 and ERR2221215.contigs.RAST.CDS.1626

3. Teichoic acid D-alanine substituted export (TECAAE)
   Peptidoglycan polymer (n-1 subunits) + Prenol-45n teichoic acid-alanine substituted ⇌ glycerol teichoic acid (n=45), linked, D-ala substituted + Undecaprenyl phosphate  (cytoplasm)

4. UDP-N-acetylglucosamine:undecaprenylphosphate N-acetylglucosamine -1-phosphate transferase (ACGAMT), EC 2.7.8.33
   UDP-N-acetyl-alpha-D-glucosamine(2-) + Undecaprenyl phosphate → UMP + Undecaprenyl diphospho N-acetyl-glucosamine  (cytoplasm)
   Genes: ERR2221215.contigs.RAST.CDS.1717

5. Minor teichoic acid synthesis (n=30) (TECA4S)
   H2O + 30 UDP-N-acetyl-D-galactosamine(2-) + 30 UDPglucose ⇌ minor teichoic acid (acetylgalactosamine glucose phosphate, n=30) + 30 UDP + 30 UMP  (cytoplasm)

6. phospho-N-acetylmuramoyl-pentapeptide-transferase (gamma-glutamate) (PAPPT2), EC 2.7.8.13
   UDP-N-acetylmuramoyl-L-alanyl-gamma-D-glutamyl-L-lysyl-D-alanyl-D-alanine + Undecaprenyl phosphate → Undecaprenyl-diphospho-N-acetylmuramoyl-L-alanyl-gamma-D-glutamyl-L-lysyl-D-alanyl-D-alanine + UMP  (cytoplasm)
   Genes: ERR2221215.contigs.RAST.CDS.1858

7. UDP-N-acetylglucosamine-N-acetylmuramyl-(pentapeptide)pyrophosphoryl-undecaprenol N-acetylglucosamine transferase (UAGPT2), EC 2.4.1.227
   Undecaprenyl-diphospho-N-acetylmuramoyl-L-alanyl-gamma-D-glutamyl-L-lysyl-D-alanyl-D-alanine + UDP-N-acetyl-alpha-D-glucosamine(2-) → H+ + Undecaprenyl-diphospho-N-acetylmuramoyl-(N-acetylglucosamine)-L-alanyl-gamma-D-glutamyl-L-lysyl-D-alanyl-D-alanine + UDP  (cytoplasm)
   Genes: ERR2221215.contigs.RAST.CDS.1860

8. glutamine synthetase (uaaGgla) (GLNSP2), EC 6.3.1.2
   ATP + Ammonium + Undecaprenyl-diphospho-N-acetylmuramoyl-(N-acetylglucosamine)-L-alanyl-gamma-D-glutamyl-L-lysyl-D-alanyl-D-alanine → ADP + H+ + phosphate + Undecaprenyl-diphospho-N-acetylmuramoyl-(N-acetylglucosamine)-L-alanyl-D-isoglutaminyl-L-lysyl-D-alanyl-D-alanine  (cytoplasm)
   Genes: ERR2221215.contigs.RAST.CDS.942

9. phospho-N-acetylmuramoyl-pentapeptide-transferase (meso-2,6-diaminopimelate) (PAPPT3), EC 2.7.8.13
   Undecaprenyl phosphate + UDP-N-acetylmuramoyl-L-alanyl-D-glutamyl-meso-2,6-diaminopimeloyl-D-alanyl-D-alanine → Undecaprenyl-diphospho-N-acetylmuramoyl-L-alanyl-D-glutamyl-meso-2,6-diaminopimeloyl-D-alanyl-D-alanine + UMP  (cytoplasm)
   Genes: ERR2221215.contigs.RAST.CDS.1858

10. UDP-N-acetylglucosamine-N-acetylmuramyl-(pentapeptide)pyrophosphoryl-undecaprenol N-acetylglucosamine transferase (UAGPT3), EC 2.4.1.227
   UDP-N-acetyl-alpha-D-glucosamine(2-) + Undecaprenyl-diphospho-N-acetylmuramoyl-L-alanyl-D-glutamyl-meso-2,6-diaminopimeloyl-D-alanyl-D-alanine → H+ + Undecaprenyl-diphospho-N-acetylmuramoyl-(N-acetylglucosamine)-L-ala-D-glu-meso-2,6-diaminopimeloyl-D-ala-D-ala + UDP  (cytoplasm)
   Genes: ERR2221215.contigs.RAST.CDS.1860

11. glutamine synthetase (uaagmda) (GLNSP3), EC 6.3.1.2
   ATP + Ammonium + Undecaprenyl-diphospho-N-acetylmuramoyl-(N-acetylglucosamine)-L-ala-D-glu-meso-2,6-diaminopimeloyl-D-ala-D-ala → ADP + H+ + phosphate + Undecaprenyl-diphospho-N-acetylmuramoyl-(N-acetylglucosamine)-L-alanyl-D-glutaminyl-meso-2,6-diaminopimeloyl-D-alanyl-D-alanine  (cytoplasm)
   Genes: ERR2221215.contigs.RAST.CDS.942

12. Peptidoglycan subunit synthesis (PEPGLY)
   Peptidoglycan polymer (n-1 subunits) + H+ + Undecaprenyl-diphospho-N-acetylmuramoyl-(N-acetylglucosamine)-L-ala-D-glu-meso-2,6-diaminopimeloyl-D-ala-D-ala → Peptidoglycan polymer (n subunits) + CO2 + Undecaprenyl diphosphate  (cytoplasm)
   Genes: ERR2221215.contigs.RAST.CDS.1025 or ERR2221215.contigs.RAST.CDS.746

13. undecaprenyl-diphosphatase (UDCPDP), EC 3.6.1.27
   H2O + Undecaprenyl diphosphate → H+ + phosphate + Undecaprenyl phosphate  (cytoplasm)

14. Teichoic acid glucose substituted export (TECAGE)
   Peptidoglycan polymer (n-1 subunits) + Prenol-45n teichoic acid-glucose substituted ⇌ glycerol teichoic acid (n=45), linked, glucose substituted + Undecaprenyl phosphate  (cytoplasm)

15. Teichoic acid unsubstituted export (TECAUE)
   Peptidoglycan polymer (n-1 subunits) + Prenol-45n teichoic acid ⇌ glycerol teichoic acid (n=45), linked, unsubstituted + Undecaprenyl phosphate  (cytoplasm)

16. Polyglycerol-phosphate alpha-glucosyltransferase (PGPGT)
   Prenol-45n teichoic acid + 45 UDPglucose ⇌ 45 H+ + Prenol-45n teichoic acid-glucose substituted + 45 UDP  (cytoplasm)

17. glucosamine-1-phosphate N-acetyltransferase (G1PACT), EC 2.3.1.157
   Acetyl-CoA + D-Glucosamine 1-phosphate → N-Acetyl-D-glucosamine 1-phosphate + CoA + H+  (cytoplasm)
   Genes: ERR2221215.contigs.RAST.CDS.285 and ERR2221215.contigs.RAST.CDS.285

18. glutamine synthetase (uaaAgld) (GLNSP1), EC 6.3.1.2
   ATP + Ammonium + Undecaprenyl-diphospho-N-acetylmuramoyl-(N-acetylglucosamine)-L-alanyl-D-glutamyl-L-lysyl-D-alanyl-D-alanine → ADP + H+ + phosphate + Undecaprenyl-diphospho-N-acetylmuramoyl-(N-acetylglucosamine)-L-alanyl-D-glutaminyl-L-lysyl-D-alanyl-D-alanine  (cytoplasm)
   Genes: ERR2221215.contigs.RAST.CDS.942

19. Hexadecanoyl(palmitoyl)-glycerol-3-phosphate O-acyltransferase (HDG3PACT)
   Glycerol 3-phosphate + fa6coa,Iso-C16:0 CoA Isohexadecanoyl-CoA ⇌ 1-hexadecanoyl-sn-glycerol 3-phosphate + CoA  (cytoplasm)
   Genes: ERR2221215.contigs.RAST.CDS.1607 and ERR2221215.contigs.RAST.CDS.1426

20. phosphoglucosamine mutase (PGAMT), EC 5.4.2.10
   D-Glucosamine 1-phosphate ⇌ D-Glucosamine 6-phosphate  (cytoplasm)
   Genes: ERR2221215.contigs.RAST.CDS.1731 or ERR2221215.contigs.RAST.CDS.1763

21. Stearoyl-glycerol-3-phosphate O-acyltransferase (SGAT)
   Glycerol 3-phosphate + Stearoyl-CoA (n-C18:0CoA) → 1-octadecanoyl-sn-glycerol 3-phosphate + CoA  (cytoplasm)
   Genes: ERR2221215.contigs.RAST.CDS.1607 and ERR2221215.contigs.RAST.CDS.1426

22. Tetradecanoyl-CoA(myristoyl)-glycerol-3-phosphate O-acyltransferase (TDG3PACT)
   Glycerol 3-phosphate + Tetradecanoyl-CoA (n-C14:0CoA) ⇌ 1-tetradecanoyl-sn-glycerol 3-phosphate + CoA  (cytoplasm)
   Genes: ERR2221215.contigs.RAST.CDS.1426 and ERR2221215.contigs.RAST.CDS.1607

23. DTDP-4-Dehydrorhamnose 3, 5-Epimerase (TDPDRE), EC 5.1.3.13
   dTDP-4-dehydro-6-deoxy-alpha-D-glucose(2-) → dTDP-4-dehydro-6-deoxy-L-mannose(2-)  (cytoplasm)
   Genes: ERR2221215.contigs.RAST.CDS.221

24. Myristoyl-lipoteichoic acid synthesis n=24 unlinked D-alanine substituted (TECA3S140)
   24 D-alanine + 24 ATP + Myristoyllipoteichoic acid (n=24), linked, unsubstituted → 24 AMP + 24 H2O + Myristoyllipoteichoic acid (n=24), linked, D-alanine substituted + 24 Diphosphate  (cytoplasm)
   Genes: ERR2221215.contigs.RAST.CDS.1626

25. Palmitoyl-lipoteichoic acid synthesis n=24 unlinked D-alanine substituted (TECA3S160)
   24 D-alanine + 24 ATP + Palmitoyllipoteichoic acid (n=24), linked, unsubstituted → 24 AMP + 24 H2O + Palmitoyllipoteichoic acid (n=24), linked, D-alanine substituted + 24 Diphosphate  (cytoplasm)
   Genes: ERR2221215.contigs.RAST.CDS.1626

26. Stearoyl-lipoteichoic acid synthesis n=24 unlinked D-alanine substituted (TECA3S180)
   24 D-alanine + 24 ATP + Stearoyllipoteichoic acid (n=24), linked, unsubstituted → 24 AMP + 24 H2O + 24 Diphosphate + Stearoyllipoteichoic acid (n=24), linked, D-alanine substituted  (cytoplasm)
   Genes: ERR2221215.contigs.RAST.CDS.1626

27. Anteisopentadecanoyl-lipoteichoic acid synthesis n=24 unlinked D-alanine substituted (TECA3SAI15)
   Anteisopentadecanoyllipoteichoic acid (n=24), linked, unsubstituted + 24 D-alanine + 24 ATP → Anteisopentadecanoyllipoteichoic acid (n=24), linked, D-alanine substituted + 24 AMP + 24 H2O + 24 Diphosphate  (cytoplasm)
   Genes: ERR2221215.contigs.RAST.CDS.1626

28. Anteisoheptadecanoyl-lipoteichoic acid synthesis n=24 unlinked D-alanine substituted (TECA3SAI17)
   Anteisoheptadecanoyllipoteichoic acid (n=24), linked, unsubstituted + 24 D-alanine + 24 ATP → Anteisoheptadecanoyllipoteichoic acid (n=24), linked, D-alanine substituted + 24 AMP + 24 H2O + 24 Diphosphate  (cytoplasm)
   Genes: ERR2221215.contigs.RAST.CDS.1626

29. Isotetradecanoyl-lipoteichoic acid synthesis n=24 unlinked D-alanine substituted (TECA3SI14)
   24 D-alanine + 24 ATP + Isotetradecanoyllipoteichoic acid (n=24), linked, unsubstituted → 24 AMP + 24 H2O + Isotetradecanoyllipoteichoic acid (n=24), linked, D-alanine substituted + 24 Diphosphate  (cytoplasm)
   Genes: ERR2221215.contigs.RAST.CDS.1626

30. Isopentadecanoyl-lipoteichoic acid synthesis n=24 unlinked D-alanine substituted (TECA3SI15)
   24 D-alanine + 24 ATP + Isopentadecanoyllipoteichoic acid (n=24), linked, unsubstituted → 24 AMP + 24 H2O + Isopentadecanoyllipoteichoic acid (n=24), linked, D-alanine substituted + 24 Diphosphate  (cytoplasm)
   Genes: ERR2221215.contigs.RAST.CDS.1626

31. Isohexadecanoyl-lipoteichoic acid synthesis n=24 unlinked D-alanine substituted (TECA3SI16)
   24 D-alanine + 24 ATP + Isohexadecanoyllipoteichoic acid (n=24), linked, unsubstituted → 24 AMP + 24 H2O + Isohexadecanoyllipoteichoic acid (n=24), linked, D-alanine substituted + 24 Diphosphate  (cytoplasm)
   Genes: ERR2221215.contigs.RAST.CDS.1626

32. Isoheptadecanoyl-lipoteichoic acid synthesis n=24 unlinked D-alanine substituted (TECA3SI17)
   24 D-alanine + 24 ATP + Isoheptadecanoyllipoteichoic acid (n=24), linked, unsubstituted → 24 AMP + 24 H2O + Isoheptadecanoyllipoteichoic acid (n=24), linked, D-alanine substituted + 24 Diphosphate  (cytoplasm)
   Genes: ERR2221215.contigs.RAST.CDS.1626

33. myristoyl-lipoteichoic acid synthesis (n=24), linked, N-acetylglucosamine substituted (TECA5S140), EC 2.7.8.-
   Myristoyllipoteichoic acid (n=24), linked, unsubstituted + 24 UDP-N-acetyl-alpha-D-glucosamine(2-) ⇌ 24 H+ + Myristoyllipoteichoic acid (n=24), linked, N-acetyl-D-glucosamine + 24 UDP  (cytoplasm)
   Genes: ERR2221215.contigs.RAST.CDS.1717

34. palmitoyl-lipoteichoic acid synthesis (n=24), linked, N-acetylglucosamine substituted (TECA5S160), EC 2.7.8.-
   Palmitoyllipoteichoic acid (n=24), linked, unsubstituted + 24 UDP-N-acetyl-alpha-D-glucosamine(2-) ⇌ 24 H+ + Palmitoyllipoteichoic acid (n=24), linked, N-acetyl-D-glucosamine + 24 UDP  (cytoplasm)
   Genes: ERR2221215.contigs.RAST.CDS.1717

35. stearoyl-lipoteichoic acid synthesis (n=24), linked, N-acetylglucosamine substituted (TECA5S180), EC 2.7.8.-
   Stearoyllipoteichoic acid (n=24), linked, unsubstituted + 24 UDP-N-acetyl-alpha-D-glucosamine(2-) ⇌ 24 H+ + Stearoyllipoteichoic acid (n=24), linked, N-acetyl-D-glucosamine + 24 UDP  (cytoplasm)
   Genes: ERR2221215.contigs.RAST.CDS.1717

36. anteisopentadecanoyl-lipoteichoic acid synthesis (n=24), linked, N-acetylglucosamine substituted (TECA5SAI15), EC 2.7.8.-
   Anteisopentadecanoyllipoteichoic acid (n=24), linked, unsubstituted + 24 UDP-N-acetyl-alpha-D-glucosamine(2-) ⇌ Anteisopentadecanoyllipoteichoic acid (n=24), linked, N-acetyl-D-glucosamine + 24 H+ + 24 UDP  (cytoplasm)
   Genes: ERR2221215.contigs.RAST.CDS.1717

37. anteisoheptadecanoyl-lipoteichoic acid synthesis (n=24), linked, N-acetylglucosamine substituted (TECA5SAI17), EC 2.7.8.-
   Anteisoheptadecanoyllipoteichoic acid (n=24), linked, unsubstituted + 24 UDP-N-acetyl-alpha-D-glucosamine(2-) ⇌ Anteisoheptadecanoyllipoteichoic acid (n=24), linked, N-acetyl-D-glucosamine + 24 H+ + 24 UDP  (cytoplasm)
   Genes: ERR2221215.contigs.RAST.CDS.1717

38. isotetradecanoyl-lipoteichoic acid synthesis (n=24), linked, N-acetylglucosamine substituted (TECA5SI14), EC 2.7.8.-
   Isotetradecanoyllipoteichoic acid (n=24), linked, unsubstituted + 24 UDP-N-acetyl-alpha-D-glucosamine(2-) ⇌ 24 H+ + Isotetradecanoyllipoteichoic acid (n=24), linked, N-acetyl-D-glucosamine + 24 UDP  (cytoplasm)
   Genes: ERR2221215.contigs.RAST.CDS.1717

39. isopentadecanoyl-lipoteichoic acid synthesis (n=24), linked, N-acetylglucosamine substituted (TECA5SI15), EC 2.7.8.-
   Isopentadecanoyllipoteichoic acid (n=24), linked, unsubstituted + 24 UDP-N-acetyl-alpha-D-glucosamine(2-) ⇌ 24 H+ + Isopentadecanoyllipoteichoic acid (n=24), linked, N-acetyl-D-glucosamine + 24 UDP  (cytoplasm)
   Genes: ERR2221215.contigs.RAST.CDS.1717

40. isohexadecanoyl-lipoteichoic acid synthesis (n=24), linked, N-acetylglucosamine substituted (TECA5SI16), EC 2.7.8.-
   Isohexadecanoyllipoteichoic acid (n=24), linked, unsubstituted + 24 UDP-N-acetyl-alpha-D-glucosamine(2-) ⇌ 24 H+ + Isohexadecanoyllipoteichoic acid (n=24), linked, N-acetyl-D-glucosamine + 24 UDP  (cytoplasm)
   Genes: ERR2221215.contigs.RAST.CDS.1717

41. isoheptadecanoyl-lipoteichoic acid synthesis (n=24), linked, N-acetylglucosamine substituted (TECA5SI17), EC 2.7.8.-
   Isoheptadecanoyllipoteichoic acid (n=24), linked, unsubstituted + 24 UDP-N-acetyl-alpha-D-glucosamine(2-) ⇌ 24 H+ + Isoheptadecanoyllipoteichoic acid (n=24), linked, N-acetyl-D-glucosamine + 24 UDP  (cytoplasm)
   Genes: ERR2221215.contigs.RAST.CDS.1717

42. UDP-N-acetylenolpyruvoylglucosamine reductase (UAPGR), EC 1.1.1.158
   H+ + NADPH + UDP-N-acetyl-3-O-(1-carboxyvinyl)-D-glucosamine → NADP+ + UDP-N-acetylmuramate  (cytoplasm)
   Genes: ERR2221215.contigs.RAST.CDS.1759

43. UDP-N-acetylmuramoyl-L-alanine synthetase (UAMAS), EC 6.3.2.8
   L-alanine + ATP + UDP-N-acetylmuramate → ADP + H+ + phosphate + UDP-N-acetylmuramoyl-L-alanine  (cytoplasm)
   Genes: ERR2221215.contigs.RAST.CDS.1011

44. UDP-N-acetylmuramoyl-L-alanyl-D-glutamate synthetase (UAMAGS), EC 6.3.2.9
   ATP + D-Glutamate + UDP-N-acetylmuramoyl-L-alanine → ADP + H+ + phosphate + UDP-N-acetylmuramoyl-L-alanyl-D-glutamate  (cytoplasm)
   Genes: ERR2221215.contigs.RAST.CDS.1859

45. UDP-N-acetylmuramoyl-L-alanyl-D-glutamyl-meso-2,6-diaminopimelate synthetase (UAAGDS), EC 6.3.2.13
   meso-2,6-Diaminoheptanedioate + ATP + UDP-N-acetylmuramoyl-L-alanyl-D-glutamate → ADP + H+ + phosphate + UDP-N-acetylmuramoyl-L-alanyl-D-gamma-glutamyl-meso-2,6-diaminopimelate  (cytoplasm)

46. UDP-N-acetylmuramoyl-L-alanyl-D-glutamyl-meso-2,6-diaminopimeloyl-D-alanyl-D-alanine synthetase (UGMDDS), EC 6.3.2.15
   D-Alanyl-D-alanine + ATP + UDP-N-acetylmuramoyl-L-alanyl-D-gamma-glutamyl-meso-2,6-diaminopimelate → ADP + H+ + phosphate + UDP-N-acetylmuramoyl-L-alanyl-D-glutamyl-meso-2,6-diaminopimeloyl-D-alanyl-D-alanine  (cytoplasm)

47. Undecaprenyl diphosphate synthase (UDCPDPS), EC 2.5.1.31
   Farnesyl diphosphate + 8 Isopentenyl diphosphate → 8 Diphosphate + Undecaprenyl diphosphate  (cytoplasm)
   Genes: ERR2221215.contigs.RAST.CDS.936